One subsystem of EMBL GEMs Bacillus aquimaris TF 12 TF12, a genome-scale metabolic model of Bacillus aquimaris TF 12 TF12: 4 reactions and 4 genes.
The model file names no subsystems; reactions are grouped by the subsystem or pathway that their identifiers have in BiGG, VMH, KEGG or MetaCyc, so a group may be only a fragment of its pathway.

- Flavin adenine dinucleotide reduced + O2 + 4-Hydroxyphenylacetate => Flavin adenine dinucleotide oxidized + H2O + 3-4-Dihydroxyphenylacetate in the cytosol. 4 hydroxyphenylacetate 3 monooxygenase FADH2 (EC 1.14.14.9), encoded by WP_064092157.1.
- O2 + 3-4-Dihydroxyphenylacetate => H+ + 2-Hydroxy-5-carboxymethylmuconate-Semialdehyde in the cytosol. 3 4 dihydroxyphenylacetate 2 3 dioxygenase (EC 1.13.11.15), no gene assigned.
- H+ + Nicotinamide adenine dinucleotide - reduced + O2 + 4-Hydroxyphenylacetate => H2O + Nicotinamide adenine dinucleotide + 3-4-Dihydroxyphenylacetate in the cytosol. 4 hydroxyphenylacetate 3 monooxygenase nadh (EC 1.14.14.9), encoded by WP_064092156.1 or WP_064092157.1 or (WP_064092156.1 and WP_064092157.1).
- H+ + 5-Carboxy-2-oxohept-3-enedioate => CO2 + 2-Hydroxyhepta-2-4-dienedioate in the cytosol. 5 carboxy 2 oxohept 3 enedioate decarboxylation, encoded by WP_064092213.1 or WP_064094314.1.

Subsystem: 4 hydroxyphenylacetate catabolism